# CD40
Organism: Ovis aries

Ligands in cell-cell communication lists:
C4BPA: listed by ConnectomeDB2025; inferred from the human pair; PMID 12818164
CD40LG: listed by ConnectomeDB2025; inferred from the human pair; PMID 1374165, 24189063, 7516405, 7543281
ENSOARG00020024448: listed by ConnectomeDB2025; inferred from the human pair; PMID 22685601